A KEGG organism pathway
Organism: Methanolobus sediminis (Prokaryotes > Archaea > Methanobacteriota > Methanolobus)
Projected from a reference pathway through KEGG orthologs, so not all of it need apply to this organism.

## Reactions
- beta-Alanine => D-4'-Phosphopantothenate. ATP + (R)-4-Phosphopantoate + beta-Alanine <=> AMP + Diphosphate + D-4'-Phosphopantothenate (R09379, EC 6.3.2.36). Catalysed by 4-phosphopantoate---beta-alanine ligase: RE474_03015.
- L-Aspartate => beta-Alanine. L-Aspartate <=> beta-Alanine + CO2 (R00489, EC 4.1.1.11). Catalysed by tyrosine decarboxylase / aspartate 1-decarboxylase: mfnA (RE474_06625).
- 3-Aminopropanal => beta-Alanine. 3-Aminopropanal + NAD+ + H2O <=> beta-Alanine + NADH + H+ (R00904, EC 1.2.1.3). Catalysed by aldehyde dehydrogenase (NAD+): RE474_00465.
- 4-Aminobutyraldehyde => 4-Aminobutanoate. 4-Aminobutyraldehyde + NAD+ + H2O <=> 4-Aminobutanoate + NADH + H+ (R02549, EC 1.2.1.3). Catalysed by aldehyde dehydrogenase (NAD+): RE474_00465.

The pathway described above: beta-Alanine metabolism - Methanolobus sediminis
KEGG pathway mseb00410
Class: Metabolism > Metabolism of other amino acids
